Organism: Homo sapiens

Predicted complexes listed under this subunit:
1. [this subunit], GOLM1 [hu.MAP2]

Subunit: SLC39A4